Pyridoxal 5'-phosphate biosynthesis in Nonomuraea turkmeniaca

Class: Cofactor biosynthesis. Proteins placed by automatic annotation (unreviewed entries).

Member: pyridoxal 5'-phosphate synthase (glutamine hydrolyzing) (EC 4.3.3.6). Genes: pdxS (ETD86_04235, A0A5S4GER1)
  aldehydo-D-ribose 5-phosphate + D-glyceraldehyde 3-phosphate + L-glutamine = pyridoxal 5'-phosphate + L-glutamate + phosphate + 3 H2O + H(+) [RHEA:31507]
Member: pyridoxal 5'-phosphate synthase (glutamine hydrolyzing) (EC 4.3.3.6); glutaminase (EC 3.5.1.2). Genes: pdxT (ETD86_04210, A0A5S4FUW2)
  aldehydo-D-ribose 5-phosphate + D-glyceraldehyde 3-phosphate + L-glutamine = pyridoxal 5'-phosphate + L-glutamate + phosphate + 3 H2O + H(+) [RHEA:31507]
  L-glutamine + H2O = L-glutamate + NH4(+) [RHEA:15889]
